phosphatidylglycerol biosynthesis I (plastidic)

Organism: Zea mays CML277
Source: MaizeGDB_E2P2_CML277 E2P2 pathway table (computationally predicted pathway/genome database)

Steps:
[CDP-diacylglycerol biosynthesis II]
1. glycerone phosphate + NAD(P)H + H+ => sn-glycerol 3-phosphate + NAD(P)+ (EC 1.1.1.94; GLYC3PDEHYDROGBIOSYN-RXN)
   no enzyme is linked to this step in the database
2. an acyl-[acyl-carrier protein] + sn-glycerol 3-phosphate => a 2-lysophosphatidate + a soluble [acyl-carrier protein] (EC 2.3.1.15; RXN-10462)
   enzyme: glycerol-3-phosphate 1-O-acyltransferase, encoded by Zm00024ab005520, Zm00024ab025210, Zm00024ab048930, Zm00024ab057180, Zm00024ab057190, Zm00024ab064340, Zm00024ab117530, Zm00024ab129560, Zm00024ab139330, Zm00024ab149970, Zm00024ab161920, Zm00024ab176160, Zm00024ab228240, Zm00024ab295040, Zm00024ab330070, Zm00024ab355040, Zm00024ab358880, Zm00024ab366740, Zm00024ab404600
3. a 2-lysophosphatidate + an acyl-[acyl-carrier protein] => a phosphatidate + a soluble [acyl-carrier protein] (EC 2.3.1.51; 1-ACYLGLYCEROL-3-P-ACYLTRANSFER-RXN)
   enzyme: 1-acylglycerol-3-phosphate O-acyltransferase, encoded by Zm00024ab104640, Zm00024ab116790, Zm00024ab153850, Zm00024ab168930, Zm00024ab224350, Zm00024ab297380
4. CTP + a phosphatidate + H+ => a CDP-diacylglycerol + diphosphate (EC 2.7.7.41; CDPDIGLYSYN-RXN)
   enzyme: phosphatidate cytidylyltransferase, encoded by Zm00024ab099570, Zm00024ab155170, Zm00024ab205070, Zm00024ab212170, Zm00024ab234380, Zm00024ab378660
5. a CDP-diacylglycerol + sn-glycerol 3-phosphate => CMP + a phosphatidylglycerophosphate + H+ (EC 2.7.8.5; PHOSPHAGLYPSYN-RXN)
   enzyme: CDP-diacylglycerol--glycerol-3-phosphate 1-phosphatidyltransferase, encoded by Zm00024ab153480
6. a phosphatidylglycerophosphate + H2O => a phosphatidylglycerol + phosphate (EC 3.1.3.27; PGPPHOSPHA-RXN)
   enzyme: phosphatidylglycerophosphatase, encoded by Zm00024ab153310

Genes (33): Zm00024ab005520, Zm00024ab025210, Zm00024ab048930, Zm00024ab057180, Zm00024ab057190, Zm00024ab064340, Zm00024ab117530, Zm00024ab129560, Zm00024ab139330, Zm00024ab149970, Zm00024ab161920, Zm00024ab176160, Zm00024ab228240, Zm00024ab295040, Zm00024ab330070, Zm00024ab355040, Zm00024ab358880, Zm00024ab366740, Zm00024ab404600, Zm00024ab104640, Zm00024ab116790, Zm00024ab153850, Zm00024ab168930, Zm00024ab224350, Zm00024ab297380, Zm00024ab099570, Zm00024ab155170, Zm00024ab205070, Zm00024ab212170, Zm00024ab234380, Zm00024ab378660, Zm00024ab153480, Zm00024ab153310

Identifier: PWY4FS-7
Pathway class: Phosphatidylglycerol Biosynthesis
Sub-pathways: CDP-diacylglycerol biosynthesis II
Evidence in the reference record: computational

Summary (from the reference record of this pathway):
This pathway occurs in the plastid. Plastid envelop and thylakoid membranes are predominated by glycolipids. Phosphatidylglycerol is the the only phospholipid found in chloroplast thylakoids, and is critical for the structural and functional integrity of the thylakoid membranes. In this pathway, phosphatidylglycerol is assembled de novo from the newly synthesized fatty acids (acyl-ACPs) within the plastid. It is also referred as the prokaryotic pathway. In Arabidopsis, this pathway accounts for about 85% of phosphatidylglycerol in the plastid.
